One subsystem of EMBL GEMs Magnetovibrio blakemorei MV 1, a genome-scale metabolic model of Magnetovibrio blakemorei MV 1: 9 reactions and 8 genes.
The model file names no subsystems; reactions are grouped by the subsystem or pathway that their identifiers have in BiGG, VMH, KEGG or MetaCyc, so a group may be only a fragment of its pathway.

1. Aconitase, EC 4.2.1.3
   Citrate ⇌ Isocitrate  (cytosol)
   Genes: WP_069956404.1

2. Aconitase (half-reaction B, Isocitrate hydro-lyase), EC 4.2.1.3
   Cis-Aconitate + H2O ⇌ Isocitrate  (cytosol)
   Genes: WP_069956404.1

3. Isocitrate dehydrogenase (NADP), EC 1.1.1.42
   Isocitrate + NADP+ ⇌ 2-Oxoglutarate + CO2 + NADPH  (cytosol)
   Genes: WP_069958999.1

4. 2 oxoglutarate decarboxylase, EC 4.1.1.71
   2-Oxoglutarate + H+ → CO2 + Succinic semialdehyde  (cytosol)
   Genes: WP_084004862.1

5. Aconitase (half-reaction A, Citrate hydro-lyase), EC 4.2.1.3
   Citrate ⇌ Cis-Aconitate + H2O  (cytosol)
   Genes: WP_069956404.1

6. Oxoglutarate dehydrogenase (dihydrolipoamide S-succinyltransferase), EC 2.3.1.61
   CoA + S Succinyldihydrolipoamide → Succinyl-CoA + Dihydrolipoamide  (cytosol)
   Genes: WP_069956622.1

7. Succinyl-CoA synthetase (ADP-forming), EC 6.2.1.5
   ATP + CoA + Succinate ⇌ ADP + Phosphate + Succinyl-CoA  (cytosol)
   Genes: WP_069956624.1 and WP_069956625.1

8. Fumarase, EC 4.2.1.2
   Fumarate + H2O ⇌ L-Malate  (cytosol)
   Genes: WP_069957537.1

9. Malate dehydrogenase, EC 1.1.1.37
   L-Malate + NAD+ ⇌ H+ + NADH + Oxaloacetate  (cytosol)
   Genes: WP_084004905.1

Genes: WP_069956404.1, WP_069956622.1, WP_069957537.1, WP_069958999.1, WP_084004905.1, WP_084004862.1, WP_069956624.1, WP_069956625.1

Subsystem: Citric Acid Cycle